Organism: Glaesserella parasuis SH0165. Proteins placed by automatic annotation (unreviewed entries).

Sub-pathway: (R)-lactate from methylglyoxal
Step 1 of 2: lactoylglutathione lyase (EC 4.4.1.5). Genes: glo1 (HAPS_2170, B8F8F4)
  (R)-S-lactoylglutathione = methylglyoxal + glutathione [RHEA:19069]

Pathway: methylglyoxal degradation (secondary metabolite metabolism) in Glaesserella parasuis SH0165.
